Gut microbiome atlas model msp_0355: Ether lipid metabolism
Organism: unclassified Bacteroides (metagenomic species pangenome msp_0355)
3 reactions.
The model file names no subsystems; reactions are grouped by the subsystem or pathway that their identifiers have in BiGG, VMH, KEGG or MetaCyc, so a group may be only a fragment of its pathway.

- H2O + 2-Acetyl-1-alkyl-sn-glycero-3-phosphocholine -> Acetate + H+ + 1-Alkyl-sn-glycero-3-phosphocholine in the cytosol. 1-Alkyl-2-acetyl-sn-glycero-3-phosphocholine acetohydrolase (EC 3.1.1.47), no gene assigned.
- Acyl-CoA + 1-Alkyl-sn-glycero-3-phosphate -> CoA + 2-Acyl-1-alkyl-sn-glycero-3-phosphate in the cytosol. Acetyl-CoA:1-alkyl-sn-glycero-3-phosphate 2-O-acetyltransferase (EC 2.3.1.51), no gene assigned.
- H2O + H+ + Plasmenylethanolamine -> Phosphoethanolamine + 1-Alkenyl-2-acylglycerol in the cytosol. Plasmenylethanolamine ethanolamine phosphohydrolase (EC 3.1.4.3), no gene assigned.